L-leucine biosynthesis in Leptospira andrefontaineae

Class: Amino-acid biosynthesis. Proteins placed by automatic annotation (unreviewed entries).

Sub-pathway: L-leucine from 3-methyl-2-oxobutanoate
Step 1 of 4: 2-isopropylmalate synthase (EC 2.3.3.13). Genes: leuA (EHO65_13345, A0A4R9H2S1)
  3-methyl-2-oxobutanoate + acetyl-CoA + H2O = (2S)-2-isopropylmalate + CoA + H(+) [RHEA:21524]
Step 2 of 4: 3-isopropylmalate dehydratase (EC 4.2.1.33). Genes: leuD (EHO65_12085, A0A4R9H260), leuC (EHO65_12090, A0A4R9H261), leuC (EHO65_12895, A0A4R9H2J1), leuD (EHO65_12900, A0A4R9H2J7)
  (2R,3S)-3-isopropylmalate = (2S)-2-isopropylmalate [RHEA:32287]
Step 3 of 4: 3-isopropylmalate dehydrogenase (EC 1.1.1.85). Genes: leuB (EHO65_13145, A0A4R9H2N4)
  (2R,3S)-3-isopropylmalate + NAD(+) = 4-methyl-2-oxopentanoate + CO2 + NADH [RHEA:32271]
Step 4 of 4: branched-chain-amino-acid transaminase (EC 2.6.1.42). Genes: ilvE (EHO65_16105, A0A4R9H153)
  L-valine + 2-oxoglutarate = 3-methyl-2-oxobutanoate + L-glutamate [RHEA:24813]
  L-isoleucine + 2-oxoglutarate = (S)-3-methyl-2-oxopentanoate + L-glutamate [RHEA:24801]
  L-leucine + 2-oxoglutarate = 4-methyl-2-oxopentanoate + L-glutamate [RHEA:18321]
